RNA biosynthesis > organelle machinery > RNA polymerase activities > plastid-encoded RNA polymerase (PEP) complex > essential co-factor components > component PAP9/FSD2
Erigeron canadensis, MapMan bin assignment (PLAZA 5.0)

Identifier: 15.6.1.2.2.9
Parent bin: RNA biosynthesis > organelle machinery > RNA polymerase activities > plastid-encoded RNA polymerase (PEP) complex > essential co-factor components

Genes assigned to this bin (1):
- ECA233G2169
